Organism: Flammeovirga pacifica. Proteins placed by automatic annotation (unreviewed entries).

Sub-pathway: glycine from L-serine
Step 1 of 1: glycine hydroxymethyltransferase (EC 2.1.2.1). Genes: glyA (NH26_14245, A0A1S1Z2C0)
  (6R)-5,10-methylene-5,6,7,8-tetrahydrofolate + glycine + H2O = (6S)-5,6,7,8-tetrahydrofolate + L-serine [RHEA:15481]

Pathway: glycine biosynthesis (amino-acid biosynthesis) in Flammeovirga pacifica.
